Peptide metabolism in Acetivibrio ethanolgignens ACET 33324
Subsystem of AGORA2 Acetivibrio ethanolgignens ACET 33324, a genome-scale metabolic model of Acetivibrio ethanolgignens ACET 33324, version 2.01. It holds 18 reactions and 4 genes.

1. Hydrolysis of L-alanyl-L-aspartate (ALAASP1c), EC 3.4.11.23
   L-alanyl-L-aspartate + Water ⇌ L-alanine + L-aspartate  (cytosol)
   Genes: ASU35_RS06020 or (ASU35_RS00705 or ASU35_RS11880) or ASU35_RS08295

2. Hydrolysis of L-alanyl-L-glutamine (ALAGLN1c), EC 3.4.11.23
   L-alanyl-L-glutamine + Water ⇌ L-alanine + L-glutamine  (cytosol)
   Genes: ASU35_RS06020 or (ASU35_RS00705 or ASU35_RS11880) or ASU35_RS08295

3. Hydrolysis of L-alanyl-L-glutamate (ALAGLU1c), EC 3.4.11.23
   L-alanyl-L-glutamate + Water ⇌ L-alanine + L-glutamate  (cytosol)
   Genes: ASU35_RS06020 or (ASU35_RS11880 or ASU35_RS00705) or ASU35_RS08295

4. Hydrolysis of L-alanylglycine (ALAGLY1c), EC 3.4.11.23
   L-alanylglycine + Water ⇌ L-alanine + Glycine  (cytosol)
   Genes: ASU35_RS06020 or (ASU35_RS00705 or ASU35_RS11880) or ASU35_RS08295

5. Hydrolysis of L-alanyl-L-histidine (ALAHIS1c), EC 3.4.11.23
   L-alanyl-L-histidine + Water ⇌ L-alanine + L-histidine  (cytosol)
   Genes: ASU35_RS06020 or (ASU35_RS11880 or ASU35_RS00705) or ASU35_RS08295

6. Hydrolysis of L-alanyl-L-leucine (ALALEU1c), EC 3.4.11.23
   L-alanyl-L-leucine + Water ⇌ L-alanine + L-leucine  (cytosol)
   Genes: ASU35_RS06020 or (ASU35_RS00705 or ASU35_RS11880) or ASU35_RS08295

7. Hydrolysis of L-alanyl-L-threonine (ALATHR1c), EC 3.4.11.23
   L-alanyl-L-threonine + Water ⇌ L-alanine + L-threonine  (cytosol)
   Genes: ASU35_RS06020 or (ASU35_RS00705 or ASU35_RS11880) or ASU35_RS08295

8. Hydrolysis of L-methionyl-L-alanine (METALA1c), EC 3.4.11.23
   Water + L-methionyl-L-alanine ⇌ L-alanine + L-methionine  (cytosol)
   Genes: ASU35_RS06020 or (ASU35_RS00705 or ASU35_RS11880) or ASU35_RS08295

9. Hydrolysis of Glycyl-L-methionine (GLYMET1c), EC 3.4.11.23
   Glycyl-L-methionine + Water ⇌ Glycine + L-methionine  (cytosol)
   Genes: ASU35_RS06020 or (ASU35_RS11880 or ASU35_RS00705) or ASU35_RS08295

10. Hydrolysis of Glycyl-L-asparagine (GLYASN1c), EC 3.4.11.23
   Glycyl-L-asparagine + Water ⇌ L-asparagine + Glycine  (cytosol)
   Genes: ASU35_RS06020 or (ASU35_RS00705 or ASU35_RS11880) or ASU35_RS08295

11. Hydrolysis of Glycyl-L-aspartate (GLYASP1c), EC 3.4.11.23
   Glycyl-L-aspartate + Water ⇌ L-aspartate + Glycine  (cytosol)
   Genes: ASU35_RS06020 or (ASU35_RS00705 or ASU35_RS11880) or ASU35_RS08295

12. Hydrolysis of Glycyl-L-glutamine (GLYGLN1c), EC 3.4.11.23
   Glycyl-L-glutamine + Water ⇌ L-glutamine + Glycine  (cytosol)
   Genes: ASU35_RS06020 or (ASU35_RS11880 or ASU35_RS00705) or ASU35_RS08295

13. Hydrolysis of Glycyl-L-glutamate (GLYGLU1c), EC 3.4.11.23
   Glycyl-L-glutamate + Water ⇌ L-glutamate + Glycine  (cytosol)
   Genes: ASU35_RS06020 or (ASU35_RS11880 or ASU35_RS00705) or ASU35_RS08295

14. Hydrolysis of Glycylleucine (GLYLEUHYDROc), EC 3.4.11.2
   Glycylleucine + Water ⇌ Glycine + L-leucine  (cytosol)
   Genes: ASU35_RS06020 or (ASU35_RS11880 or ASU35_RS00705) or ASU35_RS08295

15. Hydrolysis of Glycylphenylalanine (GLYPHEHYc), EC 3.4.11.2
   Glycylphenylalanine + Water ⇌ Glycine + L-phenylalanine  (cytosol)
   Genes: ASU35_RS06020 or (ASU35_RS00705 or ASU35_RS11880) or ASU35_RS08295

16. Hydrolysis of Prolylglycine (GLYPROPRO1c), EC 3.4.13.18
   Glycylproline + Water ⇌ Glycine + L-proline  (cytosol)
   Genes: ASU35_RS06020 or (ASU35_RS11880 or ASU35_RS00705) or ASU35_RS08295

17. Hydrolysis of Glycyl-L-tyrosine (GLYTYR1c), EC 3.4.11.23
   Glycyl-L-tyrosine + Water ⇌ Glycine + L-tyrosine  (cytosol)
   Genes: ASU35_RS06020 or (ASU35_RS00705 or ASU35_RS11880) or ASU35_RS08295

18. Gly-Cys aminopeptidase (AMPTASEGC)
   Gly-Cys + Water → L-cysteine + Glycine  (cytosol)
   Genes: ASU35_RS06020 or (ASU35_RS11880 or ASU35_RS00705) or ASU35_RS08295